Organism: Aquitalea aquatica. Proteins placed by automatic annotation (unreviewed entries).

Sub-pathway: thiamine phosphate from 4-amino-2-methyl-5-diphosphomethylpyrimidine and 4-methyl-5-(2-phosphoethyl)-thiazole
Step 1 of 1: thiamine phosphate synthase (EC 2.5.1.3). Genes: thiE (H2Z84_07780, A0A838YCB5)
  4-methyl-5-(2-phosphooxyethyl)-thiazole + 4-amino-2-methyl-5-(diphosphooxymethyl)pyrimidine + H(+) = thiamine phosphate + diphosphate [RHEA:22328]
  2-[(2R,5Z)-2-carboxy-4-methylthiazol-5(2H)-ylidene]ethyl phosphate + 4-amino-2-methyl-5-(diphosphooxymethyl)pyrimidine + 2 H(+) = thiamine phosphate + CO2 + diphosphate [RHEA:47844]
  2-(2-carboxy-4-methylthiazol-5-yl)ethyl phosphate + 4-amino-2-methyl-5-(diphosphooxymethyl)pyrimidine + 2 H(+) = thiamine phosphate + CO2 + diphosphate [RHEA:47848]

Sub-pathway: thiamine diphosphate from thiamine phosphate
Step 1 of 1: thiamine-phosphate kinase (EC 2.7.4.16). Genes: thiL (H2Z84_13490, A0A838Y1T7)
  thiamine phosphate + ATP = thiamine diphosphate + ADP [RHEA:15913]

Not placed at a step:
Member: phosphomethylpyrimidine synthase (EC 4.1.99.17). Genes: thiC (H2Z84_07875, A0A838XYP7)
  5-amino-1-(5-phospho-beta-D-ribosyl)imidazole + S-adenosyl-L-methionine = 4-amino-2-methyl-5-(phosphooxymethyl)pyrimidine + CO + 5'-deoxyadenosine + formate + L-methionine + 3 H(+) [RHEA:24840]
Member: thiazole synthase (EC 2.8.1.10). Genes: thiG (H2Z84_11795, A0A838Y5B9)
  [ThiS sulfur-carrier protein]-C-terminal-Gly-aminoethanethioate + 2-iminoacetate + 1-deoxy-D-xylulose 5-phosphate = [ThiS sulfur-carrier protein]-C-terminal Gly-Gly + 2-[(2R,5Z)-2-carboxy-4-methylthiazol-5(2H)-ylidene]ethyl phosphate + 2 H2O + H(+) [RHEA:26297]
Other members. Genes: H2Z84_07775 (A0A838XYN3)

Pathway: thiamine diphosphate biosynthesis (cofactor biosynthesis) in Aquitalea aquatica.
